CTP biosynthesis via de novo pathway in Thiorhodococcus drewsii AZ1

Class: Pyrimidine metabolism. Proteins placed by automatic annotation (unreviewed entries).

Sub-pathway: UDP from UMP (UMPK route)
Step 1 of 1: UMP kinase (EC 2.7.4.22). Genes: pyrH (ThidrDRAFT_3538, G2E5H5)
  UMP + ATP = UDP + ADP [RHEA:24400]

Sub-pathway: CTP from UDP
Step 2 of 2: CTP synthase (glutamine hydrolyzing) (EC 6.3.4.2). Genes: pyrG (ThidrDRAFT_3332, G2E4W9)
  UTP + L-glutamine + ATP + H2O = CTP + L-glutamate + ADP + phosphate + 2 H(+) [RHEA:26426]
  UTP + NH4(+) + ATP = CTP + ADP + phosphate + 2 H(+) [RHEA:16597]
  L-glutamine + H2O = L-glutamate + NH4(+) [RHEA:15889]
